# Efferocytosis - Solanum lycopersicum (tomato)
KEGG pathway sly04148
Organism: Solanum lycopersicum (tomato) (Eukaryotes > Plants > Eudicots > Nightshade family)
The steps and any description are KEGG's general ones. This genome's genes are matched to them by orthology.
Class: Cellular Processes > Transport and catabolism

Interactions and regulation (reference wiring, genes placed by orthology):
- 101243809 [DRS2] group (101243809 [DRS2], 101248674 [DRS2], 101252122 [DRS2], 101260883 [DRS2]) binds 101262267 [TMEM30]/101268594 [TMEM30]/101256591 [TMEM30].
- 101243809 [DRS2] group changes state to Phosphatidylserine.
- MKK3 phosphorylates MAPK4.
- MAPK4 indirectly induces expression of 101256303 [ATP2A].
- 101261973 [RAB5C]/101265393 [RAB5C]/101245117 [RAB5C] binds 101266820 [VPS3] group (101266820 [VPS3], 101260644 [VPS8], 101255601 [VPS11], 101250423 [VPS16], 101246251 [VPS18], 101263813 [VPS33A]).
- S-Adenosyl-L-methionine activates 101248143 [DNMT3].
- 101248143 [DNMT3] indirectly inhibits 101267250 [DUSP2S]/101252462 [DUSP2S].
- 101267250 [DUSP2S]/101252462 [DUSP2S] inhibits MAPK4.
- 101258619 [PQLC2] changes state to L-Arginine.
- tVPS41 group (tVPS41, 101255601 [VPS11], 101250423 [VPS16], 101246251 [VPS18], 101263813 [VPS33A], 101266347 [VPS39], 101260684 [VPS39], 101265892 [VPS41]) binds 101263553 [RAB7A] group (101263553 [RAB7A], 101261599 [RAB7A], 101257955 [RAB7A], 101258647 [RAB7A]).

Genes:
- 101256244: sphingosine kinase 1 isoform X1 [K04718; EC 2.7.1.91]
- 101263975: sphingosine kinase 1-like isoform X1 [K04718; EC 2.7.1.91]
- MAPK4 (100736513): mitogen-activated protein kinase 4 [K04371; EC 2.7.11.24]
- MKK3 (543947): MAPKK [K04368; EC 2.7.12.2]
- 101248143: uncharacterized protein LOC101248143 [K17398; EC 2.1.1.37]
- 101256303: calcium-transporting ATPase 3, endoplasmic reticulum-type isoform X1 [K05853; EC 7.2.2.10]
- 101267250: protein-tyrosine-phosphatase IBR5 [K04459; EC 3.1.3.16, 3.1.3.48]
- 101252462: protein-tyrosine-phosphatase IBR5 [K04459; EC 3.1.3.16, 3.1.3.48]
- 101243809: phospholipid-transporting ATPase 3-like [K14802; EC 7.6.2.1]
- 101248674: phospholipid-transporting ATPase 3-like isoform X1 [K14802; EC 7.6.2.1]
- 101252122: phospholipid-transporting ATPase 1 [K14802; EC 7.6.2.1]
- 101260883: phospholipid-transporting ATPase 1-like [K14802; EC 7.6.2.1]
- 101262267: ALA-interacting subunit 5 [K26935]
- 101268594: putative ALA-interacting subunit 2 isoform X2 [K26935]
- 101256591: ALA-interacting subunit 1 [K26935]
- 101265779: rac-like GTP-binding protein 5 [K04392]
- 101254357: rac-like GTP-binding protein ARAC1 [K04392]
- 101251031: rac-like GTP-binding protein 5 [K04392]
- 101244338: rac-like GTP-binding protein RAC13 [K04392]
- 101244348: rac-like GTP-binding protein RHO1 [K04392]
- 101252165: rac-like GTP-binding protein 3 isoform X1 [K04392]
- 101253160: rac-like GTP-binding protein ARAC7 isoform X1 [K04392]
- 104645763: ROP GTPases family protein [K04392]
- 101250317: rac-like GTP-binding protein ARAC7 [K04392]
- 101246093: calreticulin [K08057]
- 101248677: calreticulin-3 [K08057]
- 101262304: calreticulin-3-like [K08057]
- 101261973: ras-related protein RHN1 isoform X1 [K07889]
- 101265393: ras-related protein RHN1 [K07889]
- 101245117: ras-related protein RABF1 [K07889]
- 101266820: vacuolar sorting protein 3 isoform X1 [K20177]
- 101260644: vacuolar protein sorting-associated protein 8 homolog [K20178]
- 101255601: vacuolar protein-sorting-associated protein 11 homolog isoform X1 [K20179]
- 101250423: protein VACUOLELESS1 [K20180]
- 101246251: vacuolar sorting protein 18 [K20181]
- 101263813: vacuolar protein-sorting-associated protein 33 homolog isoform X2 [K20182]
- 101266347: vacuolar sorting protein 39-like [K20183]
- 101260684: vacuolar sorting protein 39 isoform X2 [K20183]
- tVPS41 (544040): vacuolar protein sorting-associated protein 41 homolog [K20184]
- 101265892: vacuolar protein sorting-associated protein 41 homolog [K20184]
- 101263553: ras-related protein RABG3f [K07897; EC 3.6.5.2]
- 101261599: ras-related protein Rab7 [K07897; EC 3.6.5.2]
- 101257955: ras-related protein Rab7 [K07897; EC 3.6.5.2]
- 101258647: ras-related protein Rab7-like [K07897; EC 3.6.5.2]
- 101258619: probable vacuolar amino acid transporter YPQ2 [K23678]
- ARG2 (544271): arginase 2 [K01476; EC 3.5.3.1]
- ARG1 (543944): arginase 1 [K01476; EC 3.5.3.1]
- ODC (544209): ornithine decarboxylase [K01581; EC 4.1.1.17]
- 101255673: ornithine decarboxylase-like [K01581; EC 4.1.1.17]
- 101265415: ornithine decarboxylase-like [K01581; EC 4.1.1.17]
- 101257727: cytochrome b-c1 complex subunit Rieske, mitochondrial [K00411; EC 7.1.1.8]
- 101249884: triacylglycerol lipase 2-like isoform X1 [K01052; EC 3.1.1.13]
- 101250773: triacylglycerol lipase 2 [K01052; EC 3.1.1.13]
- 101263181: triacylglycerol lipase 2-like [K01052; EC 3.1.1.13]
- 101245063: triacylglycerol lipase 2-like [K01052; EC 3.1.1.13]
- 101255057: triacylglycerol lipase 1 [K01052; EC 3.1.1.13]
